# Sphingolipid metabolism - Cloacibacterium normanense
KEGG pathway cnr00600
Organism: Cloacibacterium normanense (Prokaryotes > Bacteria > Bacteroidota > Cloacibacterium)
Derived from the reference map by orthology, which does not show that the pathway is active here.
Only part of this genome's gene assignments is listed here.
Class: Metabolism > Lipid metabolism

Reactions:
  Glucosylceramide => N-Acylsphingosine. Glucosylceramide + H2O <=> D-Glucose + N-Acylsphingosine (R01498, EC 3.2.1.45). Catalysed by glucosylceramidase: EB819_11620.
  D-Glucosylsphingosine => Sphingosine. D-Glucosylsphingosine + H2O <=> D-Glucose + Sphingosine (R13178, EC 3.2.1.45). Catalysed by glucosylceramidase: EB819_11620.
